AGORA2 Haemophilus haemolyticus HK386: Reactions with no subsystem
Organism: Haemophilus haemolyticus HK386
1 reaction.

1. bio1
   0.0030965 10-Formyltetrahydrofolate + 0.0030965 2-Demethylmenaquinone 8 + 0.0030965 5-Methyltetrahydrofolate + 0.0030965 acyl carrier protein + 0.025011 Peptidoglycan polymer (n subunits) + 0.0030965 Adenosylcobalamin + 0.42793 L-alanine + 0.0030965 S-Adenosyl-L-methionine + 0.2467 L-arginine + 0.20083 L-asparagine + 0.20083 L-aspartate + 40.1102 ATP + 0.0030965 calcium(2+) + 0.0030965 Chloride + 0.010648 cardiolipin (tetraoctadecanoyl, n-C18:0) + 0.010648 cardiolipin (14-methyl-hexadecanoyl, anteiso-C17) + 0.010648 cardiolipin (15-methyl-hexadecanoyl, iso-C17) + 0.0030965 CoA + 0.0030965 Co2+ + 0.025011 core oligosaccharide lipid A + 0.084104 CTP + 0.0030965 Cu2+ + 0.076147 L-cysteine + 0.019708 dATP + 0.012337 dCTP + 0.012337 dGTP + DNA replication + 0.02504 dTDP-L-rhamnose + 0.019708 dTTP + 0.0030965 FAD + 0.0030965 Fe2+ + 0.0030965 Fe3+ + 0.21909 L-glutamine + 0.21909 L-glutamate + 0.50987 Glycine + 0.0030965 Reduced glutathione + 0.13541 GTP + 35.5403 H2O + 0.079264 L-histidine + 0.2418 L-isoleucine + 0.0030965 potassium + 0.02504 KDO(2)-lipid IV(A) with laurate + 0.37539 L-leucine + 0.28544 L-lysine + 0.1278 L-methionine + 0.0030965 magnesium + 0.0030965 Mn2+ + 0.0030965 Menaquinone 8 + 0.0030965 NAD+ + 0.0030965 NADP+ + 0.010648 phosphatidylethanolamine (dioctadecanoyl, n-C18:0) + 0.010648 Phosphatidylethanolamine (14-methyl-hexadecanoyl, anteiso-C17) + 0.010648 Phosphatidylethanolamine (15-methyl-hexadecanoyl, iso-C17) + 0.010648 Phosphatidylglycerol (dioctadecanoyl, n-C18:0) + 0.010648 Phosphatidylglycerol (14-methyl-hexadecanoyl, anteiso-C17) + 0.010648 Phosphatidylglycerol (15-methyl-hexadecanoyl, iso-C17) + 0.15452 L-phenylalanine + 0.0030965 Protoheme + 0.18435 L-proline + Protein biosynthesis + 0.0030965 Putrescine + 0.0030965 Pyridoxal 5-phosphate + 0.0030965 Ubiquinone-8 + 0.0030965 Riboflavin + RNA transcription + 0.17946 L-serine + 0.0030965 Siroheme + 0.0030965 sulfate + 0.0030965 Spermidine + 0.0030965 5,6,7,8-Tetrahydrofolate + 0.0030965 Thiamine diphosphate + 0.21107 L-threonine + 0.047202 L-tryptophan + 0.12068 L-tyrosine + 0.025011 Undecaprenyl diphosphate + 0.090832 UTP + 0.35223 L-valine + 0.0030965 Zinc => 0.025011 Peptidoglycan polymer (n-1 subunits) + 40 ADP + 0.0030965 apoprotein + Produced biomass + 0.0030965 Cobinamide + 0.0030965 5,6-Dimethylbenzimidazole + 40 H+ + 39.9969 phosphate + 0.48461 Diphosphate  (cytoplasm)